Cell cycle organisation > DNA replication > preinitiation > MCM replicative DNA helicase complex > component MCM6
Lolium perenne, MapMan bin assignment (PLAZA 5.0)

Identifier: 13.2.1.2.5
Parent bin: Cell cycle organisation > DNA replication > preinitiation > MCM replicative DNA helicase complex

Genes assigned to this bin (1):
- V3.Lp_chr1_0G5848
